One subsystem of EMBL GEMs Enterococcus malodoratus ATCC 43197, a genome-scale metabolic model of Enterococcus malodoratus ATCC 43197: 3 reactions and 1 gene.
The model file names no subsystems; reactions are grouped by the subsystem or pathway that their identifiers have in BiGG, VMH, KEGG or MetaCyc, so a group may be only a fragment of its pathway.

1. Allantoin transport in via proton symport
   Allantoin [extracellular space] + H+ [extracellular space] <-> Allantoin [cytosol] + H+ [cytosol]

2. Deoxyadenosine kinase, EC 2.7.1.76
   ATP + Deoxyadenosine -> ADP + DAMP + H+  (cytosol)
   Genes: WP_010742179.1

3. Nucleoside diphosphate kinase  ATPIDP, EC 2.7.4.6
   ATP + IDP -> ADP + ITP  (cytosol)

Subsystem: Purine metabolism